Coenzyme metabolism > iron-sulfur cluster assembly machinery > mitochondrial ISC system > assembly phase > cysteine desulfurase (NFS1)
Carica papaya, MapMan bin assignment (PLAZA 5.0)

Identifier: 7.11.2.1.1
Parent bin: Coenzyme metabolism > iron-sulfur cluster assembly machinery > mitochondrial ISC system > assembly phase

Genes assigned to this bin (1):
- Cpa.g.sc129.49
